# Fatty acid biosynthesis - Thermus aquaticus
KEGG pathway taq00061
Organism: Thermus aquaticus (Prokaryotes > Bacteria > Deinococcota > Thermus)
Genes are placed on KEGG's reference pathway by orthology. The organism may not use every step.
Class: Metabolism > Lipid metabolism

Fatty acid biosynthesis, elongation (module M00083, complete in this genome):
(1) Acetyl-[acyl-carrier protein] + Malonyl-[acyl-carrier protein] => Acetoacetyl-[acp]. Acetyl-[acyl-carrier protein] + Malonyl-[acyl-carrier protein] <=> Acetoacetyl-[acp] + CO2 + Acyl-carrier protein (R04355, EC 2.3.1.179). Catalysed by 3-oxoacyl-[acyl-carrier-protein] synthase II: TO73_1551.
(2) Acetoacetyl-[acp] <=> (3R)-3-Hydroxybutanoyl-[acyl-carrier protein]. (3R)-3-Hydroxybutanoyl-[acyl-carrier protein] + NADP+ <=> Acetoacetyl-[acp] + NADPH + H+ (R04533, EC 1.1.1.100). Catalysed by 3-oxoacyl-[acyl-carrier protein] reductase: TO73_0662, TO73_0971, TO73_1934.
(3) (3R)-3-Hydroxybutanoyl-[acyl-carrier protein] <=> But-2-enoyl-[acyl-carrier protein]. (3R)-3-Hydroxybutanoyl-[acyl-carrier protein] <=> But-2-enoyl-[acyl-carrier protein] + H2O (R04428, EC 4.2.1.59). Catalysed by 3-hydroxyacyl-[acyl-carrier-protein] dehydratase: TO73_0321.
(4) But-2-enoyl-[acyl-carrier protein] <=> Butyryl-[acp]. Butyryl-[acp] + NAD+ <=> But-2-enoyl-[acyl-carrier protein] + NADH + H+ (R04429, EC 1.3.1.9). Catalysed by enoyl-[acyl-carrier protein] reductase I: TO73_2327. Alternatively: Butyryl-[acp] + NADP+ <=> But-2-enoyl-[acyl-carrier protein] + NADPH + H+ (R04430, EC 1.3.1.10). Catalysed by enoyl-[acyl-carrier protein] reductase I: TO73_2327.
(5) Butyryl-[acp] + Malonyl-[acyl-carrier protein] => 3-Oxohexanoyl-[acp]. Butyryl-[acp] + Malonyl-[acyl-carrier protein] <=> 3-Oxohexanoyl-[acp] + CO2 + Acyl-carrier protein (R04952, EC 2.3.1.179). Catalysed by 3-oxoacyl-[acyl-carrier-protein] synthase II: TO73_1551.
(6) 3-Oxohexanoyl-[acp] <=> (3R)-3-Hydroxyhexanoyl-[acyl-carrier protein]. (3R)-3-Hydroxyhexanoyl-[acyl-carrier protein] + NADP+ <=> 3-Oxohexanoyl-[acp] + NADPH + H+ (R04953, EC 1.1.1.100). Catalysed by 3-oxoacyl-[acyl-carrier protein] reductase: TO73_0662, TO73_0971, TO73_1934.
(7) (3R)-3-Hydroxyhexanoyl-[acyl-carrier protein] <=> trans-Hex-2-enoyl-[acp]. (3R)-3-Hydroxyhexanoyl-[acyl-carrier protein] <=> trans-Hex-2-enoyl-[acp] + H2O (R04954, EC 4.2.1.59). Catalysed by 3-hydroxyacyl-[acyl-carrier-protein] dehydratase: TO73_0321.
(8) trans-Hex-2-enoyl-[acp] <=> Hexanoyl-[acp]. Hexanoyl-[acp] + NAD+ <=> trans-Hex-2-enoyl-[acp] + NADH + H+ (R04955, EC 1.3.1.9). Catalysed by enoyl-[acyl-carrier protein] reductase I: TO73_2327. Alternatively: Hexanoyl-[acp] + NADP+ <=> trans-Hex-2-enoyl-[acp] + NADPH + H+ (R04956, EC 1.3.1.10). Catalysed by enoyl-[acyl-carrier protein] reductase I: TO73_2327.
(9) Hexanoyl-[acp] + Malonyl-[acyl-carrier protein] => 3-Oxooctanoyl-[acp]. Hexanoyl-[acp] + Malonyl-[acyl-carrier protein] <=> 3-Oxooctanoyl-[acp] + CO2 + Acyl-carrier protein (R04957, EC 2.3.1.179). Catalysed by 3-oxoacyl-[acyl-carrier-protein] synthase II: TO73_1551.
(10) 3-Oxooctanoyl-[acp] <=> (3R)-3-Hydroxyoctanoyl-[acyl-carrier protein]. (3R)-3-Hydroxyoctanoyl-[acyl-carrier protein] + NADP+ <=> 3-Oxooctanoyl-[acp] + NADPH + H+ (R04536, EC 1.1.1.100). Catalysed by 3-oxoacyl-[acyl-carrier protein] reductase: TO73_0662, TO73_0971, TO73_1934.
(11) (3R)-3-Hydroxyoctanoyl-[acyl-carrier protein] <=> trans-Oct-2-enoyl-[acp]. (3R)-3-Hydroxyoctanoyl-[acyl-carrier protein] <=> trans-Oct-2-enoyl-[acp] + H2O (R04537, EC 4.2.1.59). Catalysed by 3-hydroxyacyl-[acyl-carrier-protein] dehydratase: TO73_0321.
(12) trans-Oct-2-enoyl-[acp] <=> Octanoyl-[acp]. Octanoyl-[acp] + NAD+ <=> trans-Oct-2-enoyl-[acp] + NADH + H+ (R04958, EC 1.3.1.9). Catalysed by enoyl-[acyl-carrier protein] reductase I: TO73_2327. Alternatively: Octanoyl-[acp] + NADP+ <=> trans-Oct-2-enoyl-[acp] + NADPH + H+ (R04959, EC 1.3.1.10). Catalysed by enoyl-[acyl-carrier protein] reductase I: TO73_2327.
(13) Octanoyl-[acp] + Malonyl-[acyl-carrier protein] => 3-Oxodecanoyl-[acp]. Octanoyl-[acp] + Malonyl-[acyl-carrier protein] <=> 3-Oxodecanoyl-[acp] + CO2 + Acyl-carrier protein (R04960, EC 2.3.1.179). Catalysed by 3-oxoacyl-[acyl-carrier-protein] synthase II: TO73_1551.
(14) 3-Oxodecanoyl-[acp] <=> (3R)-3-Hydroxydecanoyl-[acyl-carrier protein]. (3R)-3-Hydroxydecanoyl-[acyl-carrier protein] + NADP+ <=> 3-Oxodecanoyl-[acp] + NADPH (R04534, EC 1.1.1.100). Catalysed by 3-oxoacyl-[acyl-carrier protein] reductase: TO73_0662, TO73_0971, TO73_1934.
(15) (3R)-3-Hydroxydecanoyl-[acyl-carrier protein] <=> trans-Dec-2-enoyl-[acp]. (3R)-3-Hydroxydecanoyl-[acyl-carrier protein] <=> trans-Dec-2-enoyl-[acp] + H2O (R04535, EC 4.2.1.59). Catalysed by 3-hydroxyacyl-[acyl-carrier-protein] dehydratase: TO73_0321.
(16) trans-Dec-2-enoyl-[acp] <=> Decanoyl-[acp]. Decanoyl-[acp] + NAD+ <=> trans-Dec-2-enoyl-[acp] + NADH + H+ (R04961, EC 1.3.1.9). Catalysed by enoyl-[acyl-carrier protein] reductase I: TO73_2327. Alternatively: Decanoyl-[acp] + NADP+ <=> trans-Dec-2-enoyl-[acp] + NADPH + H+ (R04962, EC 1.3.1.10). Catalysed by enoyl-[acyl-carrier protein] reductase I: TO73_2327.
(17) Decanoyl-[acp] + Malonyl-[acyl-carrier protein] => 3-Oxododecanoyl-[acp]. Decanoyl-[acp] + Malonyl-[acyl-carrier protein] <=> 3-Oxododecanoyl-[acp] + CO2 + Acyl-carrier protein (R04963, EC 2.3.1.179). Catalysed by 3-oxoacyl-[acyl-carrier-protein] synthase II: TO73_1551.
(18) 3-Oxododecanoyl-[acp] <=> (3R)-3-Hydroxydodecanoyl-[acyl-carrier protein]. (3R)-3-Hydroxydodecanoyl-[acyl-carrier protein] + NADP+ <=> 3-Oxododecanoyl-[acp] + NADPH + H+ (R04964, EC 1.1.1.100). Catalysed by 3-oxoacyl-[acyl-carrier protein] reductase: TO73_0662, TO73_0971, TO73_1934.
(19) (3R)-3-Hydroxydodecanoyl-[acyl-carrier protein] <=> trans-Dodec-2-enoyl-[acp]. (3R)-3-Hydroxydodecanoyl-[acyl-carrier protein] <=> trans-Dodec-2-enoyl-[acp] + H2O (R04965, EC 4.2.1.59). Catalysed by 3-hydroxyacyl-[acyl-carrier-protein] dehydratase: TO73_0321.
(20) trans-Dodec-2-enoyl-[acp] <=> Dodecanoyl-[acyl-carrier protein]. Dodecanoyl-[acyl-carrier protein] + NAD+ <=> trans-Dodec-2-enoyl-[acp] + NADH + H+ (R04724, EC 1.3.1.9). Catalysed by enoyl-[acyl-carrier protein] reductase I: TO73_2327. Alternatively: Dodecanoyl-[acyl-carrier protein] + NADP+ <=> trans-Dodec-2-enoyl-[acp] + NADPH + H+ (R04725, EC 1.3.1.10). Catalysed by enoyl-[acyl-carrier protein] reductase I: TO73_2327.
(21) Dodecanoyl-[acyl-carrier protein] + Malonyl-[acyl-carrier protein] => 3-Oxotetradecanoyl-[acp]. Dodecanoyl-[acyl-carrier protein] + Malonyl-[acyl-carrier protein] <=> 3-Oxotetradecanoyl-[acp] + CO2 + Acyl-carrier protein (R04726, EC 2.3.1.179). Catalysed by 3-oxoacyl-[acyl-carrier-protein] synthase II: TO73_1551.
(22) 3-Oxotetradecanoyl-[acp] <=> (3R)-3-Hydroxytetradecanoyl-[acyl-carrier protein]. (3R)-3-Hydroxytetradecanoyl-[acyl-carrier protein] + NADP+ <=> 3-Oxotetradecanoyl-[acp] + NADPH + H+ (R04566, EC 1.1.1.100). Catalysed by 3-oxoacyl-[acyl-carrier protein] reductase: TO73_0662, TO73_0971, TO73_1934.
(23) (3R)-3-Hydroxytetradecanoyl-[acyl-carrier protein] <=> trans-Tetradec-2-enoyl-[acp]. (3R)-3-Hydroxytetradecanoyl-[acyl-carrier protein] <=> trans-Tetradec-2-enoyl-[acp] + H2O (R04568, EC 4.2.1.59). Catalysed by 3-hydroxyacyl-[acyl-carrier-protein] dehydratase: TO73_0321.
(24) trans-Tetradec-2-enoyl-[acp] <=> Tetradecanoyl-[acp]. Tetradecanoyl-[acp] + NAD+ <=> trans-Tetradec-2-enoyl-[acp] + NADH + H+ (R04966, EC 1.3.1.9). Catalysed by enoyl-[acyl-carrier protein] reductase I: TO73_2327. Alternatively: Tetradecanoyl-[acp] + NADP+ <=> trans-Tetradec-2-enoyl-[acp] + NADPH + H+ (R04967, EC 1.3.1.10). Catalysed by enoyl-[acyl-carrier protein] reductase I: TO73_2327.
(25) Tetradecanoyl-[acp] + Malonyl-[acyl-carrier protein] => 3-Oxohexadecanoyl-[acp]. Tetradecanoyl-[acp] + Malonyl-[acyl-carrier protein] <=> 3-Oxohexadecanoyl-[acp] + CO2 + Acyl-carrier protein (R04968, EC 2.3.1.179). Catalysed by 3-oxoacyl-[acyl-carrier-protein] synthase II: TO73_1551.
(26) 3-Oxohexadecanoyl-[acp] <=> (3R)-3-Hydroxypalmitoyl-[acyl-carrier protein]. (3R)-3-Hydroxypalmitoyl-[acyl-carrier protein] + NADP+ <=> 3-Oxohexadecanoyl-[acp] + NADPH + H+ (R04543, EC 1.1.1.100). Catalysed by 3-oxoacyl-[acyl-carrier protein] reductase: TO73_0662, TO73_0971, TO73_1934.
(27) (3R)-3-Hydroxypalmitoyl-[acyl-carrier protein] <=> trans-Hexadec-2-enoyl-[acp]. (3R)-3-Hydroxypalmitoyl-[acyl-carrier protein] <=> trans-Hexadec-2-enoyl-[acp] + H2O (R04544, EC 4.2.1.59). Catalysed by 3-hydroxyacyl-[acyl-carrier-protein] dehydratase: TO73_0321.
(28) trans-Hexadec-2-enoyl-[acp] <=> Hexadecanoyl-[acp]. Hexadecanoyl-[acp] + NAD+ <=> trans-Hexadec-2-enoyl-[acp] + NADH + H+ (R04969, EC 1.3.1.9). Catalysed by enoyl-[acyl-carrier protein] reductase I: TO73_2327. Alternatively: Hexadecanoyl-[acp] + NADP+ <=> trans-Hexadec-2-enoyl-[acp] + NADPH + H+ (R04970, EC 1.3.1.10). Catalysed by enoyl-[acyl-carrier protein] reductase I: TO73_2327.

Fatty acid biosynthesis, initiation (module M00082, complete in this genome):
(1) Acetyl-CoA <=> Malonyl-CoA. ATP + Acetyl-CoA + HCO3- <=> ADP + Orthophosphate + Malonyl-CoA (R00742, EC 6.4.1.2). Catalysed by acetyl-CoA carboxylase, biotin carboxylase subunit: TO73_0750; acetyl-CoA carboxylase carboxyl transferase subunit alpha: TO73_0230; acetyl-CoA carboxylase carboxyl transferase subunit beta: TO73_0229; acetyl-CoA carboxylase biotin carboxyl carrier protein: TO73_0749.
(2) Malonyl-CoA => Malonyl-[acyl-carrier protein]. Malonyl-CoA + Acyl-carrier protein <=> CoA + Malonyl-[acyl-carrier protein] (R01626, EC 2.3.1.39). Catalysed by [acyl-carrier-protein] S-malonyltransferase: TO73_0663.
(3) From the substrate of step 1: Acetyl-CoA => Acetyl-[acyl-carrier protein]. Reaction R01624. No gene is listed for this step.
(4) Acetyl-[acyl-carrier protein] + Malonyl-[acyl-carrier protein] => Acetoacetyl-[acp]. Reaction R04355 (TO73_1551), as in step 1 of module M00083.
  Alternative to steps 3-4: Acetyl-CoA + Malonyl-[acyl-carrier protein] => Acetoacetyl-[acp]. Acetyl-CoA + Malonyl-[acyl-carrier protein] <=> Acetoacetyl-[acp] + CoA + CO2 (R10707, EC 2.3.1.180). Catalysed by 3-oxoacyl-[acyl-carrier-protein] synthase III: TO73_0664, TO73_0928.

Further reactions:
  Hexadecanoic acid => Palmitoyl-CoA. ATP + Hexadecanoic acid + CoA <=> AMP + Palmitoyl-CoA + Diphosphate (R01280, EC 6.2.1.3). Catalysed by long-chain-fatty-acid---CoA ligase: TO73_0657, TO73_0910, TO73_0960, TO73_1545.
  Acyl-[acyl-carrier protein] + Malonyl-[acyl-carrier protein] => 3-Oxoacyl-[acyl-carrier protein]. Acyl-[acyl-carrier protein] + Malonyl-[acyl-carrier protein] <=> 3-Oxoacyl-[acyl-carrier protein] + CO2 + Acyl-carrier protein (R02768, EC 2.3.1.179). Catalysed by 3-oxoacyl-[acyl-carrier-protein] synthase II: TO73_1551.
  3-Oxoacyl-[acyl-carrier protein] <=> (3R)-3-Hydroxyacyl-[acyl-carrier protein]. (3R)-3-Hydroxyacyl-[acyl-carrier protein] + NADP+ <=> 3-Oxoacyl-[acyl-carrier protein] + NADPH + H+ (R02767, EC 1.1.1.100). Catalysed by 3-oxoacyl-[acyl-carrier protein] reductase: TO73_0662, TO73_0971, TO73_1934.
  (3R)-3-Hydroxyacyl-[acyl-carrier protein] <=> trans-2,3-Dehydroacyl-[acyl-carrier protein]. (3R)-3-Hydroxyacyl-[acyl-carrier protein] <=> trans-2,3-Dehydroacyl-[acyl-carrier protein] + H2O (R10208, EC 4.2.1.59). Catalysed by 3-hydroxyacyl-[acyl-carrier-protein] dehydratase: TO73_0321.
  trans-2,3-Dehydroacyl-[acyl-carrier protein] <=> Acyl-[acyl-carrier protein]. Acyl-[acyl-carrier protein] + NAD+ <=> trans-2,3-Dehydroacyl-[acyl-carrier protein] + NADH + H+ (R01403, EC 1.3.1.9). Catalysed by enoyl-[acyl-carrier protein] reductase I: TO73_2327.
  trans-2,3-Dehydroacyl-[acyl-carrier protein] <=> Acyl-[acyl-carrier protein]. Acyl-[acyl-carrier protein] + NADP+ <=> trans-2,3-Dehydroacyl-[acyl-carrier protein] + NADPH + H+ (R01404, EC 1.3.1.10). Catalysed by enoyl-[acyl-carrier protein] reductase I: TO73_2327.
  Hexadecanoyl-[acp] + Malonyl-[acyl-carrier protein] => 3-Oxostearoyl-[acp]. Hexadecanoyl-[acp] + Malonyl-[acyl-carrier protein] <=> 3-Oxostearoyl-[acp] + Acyl-carrier protein + CO2 (R07762, EC 2.3.1.179). Catalysed by 3-oxoacyl-[acyl-carrier-protein] synthase II: TO73_1551.
  3-Oxostearoyl-[acp] <=> (3R)-3-Hydroxyoctadecanoyl-[acyl-carrier protein]. 3-Oxostearoyl-[acp] + NADPH + H+ <=> (3R)-3-Hydroxyoctadecanoyl-[acyl-carrier protein] + NADP+ (R07763, EC 1.1.1.100). Catalysed by 3-oxoacyl-[acyl-carrier protein] reductase: TO73_0662, TO73_0971, TO73_1934.
  (3R)-3-Hydroxyoctadecanoyl-[acyl-carrier protein] <=> (2E)-Octadecenoyl-[acp]. (3R)-3-Hydroxyoctadecanoyl-[acyl-carrier protein] <=> (2E)-Octadecenoyl-[acp] + H2O (R07764, EC 2.3.1.-, 4.2.1.-). Catalysed by 3-hydroxyacyl-[acyl-carrier-protein] dehydratase: TO73_0321.
  (2E)-Octadecenoyl-[acp] <=> Octadecanoyl-[acyl-carrier protein]. (2E)-Octadecenoyl-[acp] + NADH + H+ <=> Octadecanoyl-[acyl-carrier protein] + NAD+ (R07765, EC 1.3.1.9). Catalysed by enoyl-[acyl-carrier protein] reductase I: TO73_2327.
  Long-chain fatty acid => Long-chain acyl-CoA. ATP + Long-chain fatty acid + CoA <=> AMP + Diphosphate + Long-chain acyl-CoA (R00390, EC 6.2.1.3). Catalysed by long-chain-fatty-acid---CoA ligase: TO73_0657, TO73_0910, TO73_0960, TO73_1545.

Other genes on the map:
  TO73_1550: acyl carrier protein [K02078]

Modules complete in this genome:
  beta-Oxidation, acyl-CoA synthesis (M00086)
  Fatty acid biosynthesis, initiation (M00082)
  Fatty acid biosynthesis, elongation (M00083)
